Adenosylcobalamin biosynthesis in Streptomyces agglomeratus

Class: Cofactor biosynthesis. Proteins placed by automatic annotation (unreviewed entries).

Sub-pathway: cob(II)yrinate a,c-diamide from precorrin-2 (aerobic route)
Step 9 of 10: hydrogenobyrinic acid a,c-diamide synthase (glutamine-hydrolyzing) (EC 6.3.5.9). Genes: cobB (AS594_26485, A0A1E5PDD9)
  hydrogenobyrinate + 2 L-glutamine + 2 ATP + 2 H2O = hydrogenobyrinate a,c-diamide + 2 L-glutamate + 2 ADP + 2 phosphate + 2 H(+) [RHEA:12544]

Sub-pathway: adenosylcobalamin from cob(II)yrinate a,c-diamide
Step 2 of 7: corrinoid adenosyltransferase (EC 2.5.1.17). Genes: AS594_11355 (A0A1E5P648)
  2 cob(II)yrinate a,c diamide + reduced [electron-transfer flavoprotein] + 2 ATP = 2 adenosylcob(III)yrinate a,c-diamide + 2 triphosphate + oxidized [electron-transfer flavoprotein] + 3 H(+) [RHEA:11528]
  2 cob(II)alamin + reduced [electron-transfer flavoprotein] + 2 ATP = 2 adenosylcob(III)alamin + 2 triphosphate + oxidized [electron-transfer flavoprotein] + 3 H(+) [RHEA:28671]
Step 5 of 7: adenosylcobinamide-phosphate guanylyltransferase (EC 2.7.7.62); adenosylcobinamide kinase (EC 2.7.1.156). Genes: AS594_24805 (A0A1E5PCE6)
  adenosylcob(III)inamide phosphate + GTP + H(+) = adenosylcob(III)inamide-GDP + diphosphate [RHEA:22712]
  adenosylcob(III)inamide + GTP = adenosylcob(III)inamide phosphate + GDP + H(+) [RHEA:15765]
  adenosylcob(III)inamide + ATP = adenosylcob(III)inamide phosphate + ADP + H(+) [RHEA:15769]
Step 7 of 7: adenosylcobinamide-GDP ribazoletransferase (EC 2.7.8.26). Genes: cobS (AS594_24780, A0A1E5PJH9)
  alpha-ribazole + adenosylcob(III)inamide-GDP = adenosylcob(III)alamin + GMP + H(+) [RHEA:16049]
  alpha-ribazole 5'-phosphate + adenosylcob(III)inamide-GDP = adenosylcob(III)alamin 5'-phosphate + GMP + H(+) [RHEA:23560]

Not placed at a step:
Other members. Genes: AS594_05515 (A0A1E5P3A3), AS594_26465 (A0A1E5PD78), AS594_26455 (A0A1E5PD83), cobQ (AS594_26505, A0A1E5PD93), AS594_26460 (A0A1E5PD95), cobD (AS594_26510, A0A1E5PDA7), AS594_26480 (A0A1E5PDP3), AS594_28200 (A0A1E5PE29)
